Bacillus paramobilis IMGN7
==========================

Carbohydrate-active enzymes of this genome, by CAZy family (locus or protein name [GenBank protein]).
Taxonomy ID: 2817477
Lineage: cellular organisms; Bacteria; Bacillati; Bacillota; Bacilli; Caryophanales; Bacillaceae; Bacillus; Bacillus cereus group
Glycoside Hydrolases (GH) in 30 proteins; GlycosylTransferases (GT) in 53 proteins; Carbohydrate Esterases (CE) in 15 proteins; Auxiliary Activitys (AA) in 3 proteins; Carbohydrate-Binding Modules (CBM) in 16 proteins

GH1
  AABL52_22190 [WZF29979.1]
  AABL52_08705 [WZF32425.1]
GH4
  AABL52_01545 (CelF) [WZF31100.1]
GH13
  AABL52_10205 (AmyS) [WZF32712.1]
  AABL52_24950 [WZF30474.1]
  AABL52_21055 [WZF29767.1]
  AABL52_07395 (MalL) [WZF32171.1]
  AABL52_23890 (TreC) [WZF30285.1]
GH18
  AABL52_08920 [WZF32467.1]
  AABL52_09585 [WZF32595.1]
GH18+CBM2
  AABL52_24865 [WZF30458.1]
GH23
  AABL52_18580 [WZF29295.1]
GH25
  AABL52_09235 [WZF32528.1]
  AABL52_13390 [WZF33300.1]
  AABL52_15725 [WZF28751.1]
GH73
  AABL52_18075 [WZF29196.1]
GH78
  AABL52_16130 [WZF28828.1]
GH101
  AABL52_17050 [WZF28999.1]
  AABL52_17055 [WZF29000.1]
GH112
  AABL52_17090 (GnpA) [WZF29007.1]
GH113
  AABL52_11280 [WZF32899.1]
GH126
  AABL52_01470 [WZF31086.1]
GH170
  AABL52_22980 [WZF30133.1]
  AABL52_23010 [WZF30139.1]
  AABL52_22825 [WZF30104.1]
GHnc
  AABL52_00295 [WZF30861.1]
GT1
  AABL52_16640 [WZF28925.1]
  AABL52_14170 [WZF28467.1]
  AABL52_13435 [WZF33309.1]
GT2
  AABL52_20815 [WZF29719.1]
  AABL52_09085 [WZF32499.1]
  AABL52_00400 [WZF30880.1]
  AABL52_18470 [WZF29273.1]
  AABL52_00375 [WZF30875.1]
  AABL52_15960 [WZF28796.1]
  AABL52_09050 [WZF32492.1]
  AABL52_12600 [WZF33147.1]
  AABL52_14005 [WZF28435.1]
  AABL52_01395 [WZF31071.1]
  AABL52_20795 [WZF29715.1]
GT2+GT2
  AABL52_24575 [WZF30402.1]
  AABL52_24560 [WZF30399.1]
  AABL52_17395 [WZF29065.1]
GT4
  AABL52_09060 [WZF32494.1]
  AABL52_00275 (PelF) [WZF30857.1]
  AABL52_09045 [WZF32491.1]
  AABL52_09065 [WZF32495.1]
  AABL52_14010 [WZF28436.1]
  AABL52_09075 [WZF32497.1]
  AABL52_01225 [WZF31039.1]
  AABL52_09070 [WZF32496.1]
  AABL52_09040 [WZF32490.1]
  AABL52_19195 (BshA) [WZF29410.1]
  AABL52_09080 [WZF32498.1]
  AABL52_00435 [WZF30887.1]
  AABL52_03685 [WZF31473.1]
GT4+GT2
  AABL52_25450 [WZF30561.1]
GT5
  AABL52_03150 (GlgA) [WZF31369.1]
GT26
  AABL52_00440 [WZF30888.1]
  AABL52_13060 [WZF33235.1]
GT28
  AABL52_08765 [WZF32436.1]
  AABL52_07940 (MurG) [WZF32276.1]
  AABL52_06175 (MurG) [WZF31946.1]
  AABL52_24545 [WZF30396.1]
GT35
  AABL52_03155 (GlgP) [WZF31370.1]
GT51
  AABL52_19125 [WZF29396.1]
  AABL52_19595 [WZF29488.1]
  AABL52_15670 [WZF28740.1]
  AABL52_24305 [WZF30366.1]
  AABL52_00665 [WZF30932.1]
  AABL52_21475 [WZF29844.1]
GT102
  AABL52_15955 [WZF28795.1]
GT119
  AABL52_07935 (SpovE) [WZF32275.1]
  AABL52_20820 [WZF29720.1]
  AABL52_07755 [WZF32242.1]
  AABL52_06655 [WZF32033.1]
  AABL52_21650 [WZF29877.1]
GT122
  AABL52_09055 [WZF32493.1]
CE4
  AABL52_24665 (PdaA) [WZF30420.1]
  AABL52_08470 [WZF32380.1]
  AABL52_09540 (PdaB) [WZF32586.1]
  AABL52_11275 [WZF32898.1]
  AABL52_26215 (PdaB) [WZF30668.1]
  AABL52_17250 [WZF29039.1]
  AABL52_17315 [WZF29051.1]
  AABL52_11770 [WZF32990.1]
  AABL52_12700 [WZF33166.1]
  AABL52_01570 [WZF31104.1]
  AABL52_17935 [WZF29169.1]
CE9
  AABL52_17070 (NagA) [WZF29003.1]
  AABL52_18015 (NagA) [WZF29185.1]
  AABL52_07180 (NagA) [WZF33421.1]
CE14
  AABL52_19200 (Bshb1) [WZF29411.1]
AA10
  AABL52_13275 [WZF33277.1]
AA10+CBM5
  AABL52_14845 [WZF28586.1]
  AABL52_13440 [WZF33310.1]
CBM34+GH13
  AABL52_07400 [WZF32172.1]
CBM41+CBM48+GH13
  AABL52_13730 (PulA) [WZF28382.1]
CBM48+GH13
  AABL52_03135 (GlgB) [WZF31366.1]
CBM50
  AABL52_19475 [WZF29464.1]
  AABL52_19440 [WZF29457.1]
  AABL52_05165 (SpoviD) [WZF31755.1]
  AABL52_05325 (ExsA) [WZF31787.1]
CBM50+CBM50
  AABL52_08690 [WZF32422.1]
CBM68+CBM48+GH13
  AABL52_03990 (PulA) [WZF31532.1]
CBM92
  AABL52_14885 [WZF28593.1]
CBMnc
  AABL52_11845 [WZF33005.1]